Organism: Micromonospora inositola. Proteins placed by automatic annotation (unreviewed entries).

Member: beta-ketoacyl-[acyl-carrier-protein] synthase III (EC 2.3.1.180). Genes: fabH (GA0070613_3394, A0A1C5ITU8)
  malonyl-[ACP] + acetyl-CoA + H(+) = 3-oxobutanoyl-[ACP] + CO2 + CoA [RHEA:12080]
Member: beta-ketoacyl-[acyl-carrier-protein] synthase I (EC 2.3.1.41); beta-ketoacyl-[acyl-carrier-protein] synthase II (EC 2.3.1.179). Genes: GA0070613_3392 (A0A1C5ISS4)
  a fatty acyl-[ACP] + malonyl-[ACP] + H(+) = a 3-oxoacyl-[ACP] + holo-[ACP] + CO2 [RHEA:22836]
  (9Z)-hexadecenoyl-[ACP] + malonyl-[ACP] + H(+) = 3-oxo-(11Z)-octadecenoyl-[ACP] + holo-[ACP] + CO2 [RHEA:55040]
Other members. Genes: acpP (GA0070613_3393, A0A1C5ISW9), GA0070613_4334 (A0A1C5JAU8)

Pathway: fatty acid biosynthesis (lipid metabolism) in Micromonospora inositola.
